LPS lipid A biosynthesis in Halobacillus dabanensis

Class: Bacterial outer membrane biogenesis. Proteins placed by automatic annotation (unreviewed entries).

Member: glucosamine-1-phosphate N-acetyltransferase (EC 2.3.1.157); UDP-N-acetylglucosamine diphosphorylase (EC 2.7.7.23). Genes: glmU (SAMN04487936_11914, A0A1I4AP08)
  alpha-D-glucosamine 1-phosphate + acetyl-CoA = N-acetyl-alpha-D-glucosamine 1-phosphate + CoA + H(+) [RHEA:13725]
  N-acetyl-alpha-D-glucosamine 1-phosphate + UTP + H(+) = UDP-N-acetyl-alpha-D-glucosamine + diphosphate [RHEA:13509]
